fwgem Scytosiphon promiscuus MALE: choline biosynthesis I
Organism: Scytosiphon promiscuus
5 reactions and 7 genes.

reaction | equation | compartment | EC | gene rule | PMID
ATP:ethanolamine O-phosphotransferase | ethanolamine + ATP -> H+ + O-phosphoethanolamine + ADP | cytosol | - | (S_promiscuus_M_contig23_6791_1) or (S_promiscuus_M_contig14_3078_1) or (S_promiscuus_M_contig51_15134_1) or (S_promiscuus_M_contig16_3459_1) or (S_promiscuus_M_contig10_925_1) or (S_promiscuus_M_contig51_15134_1 and S_promiscuus_M_contig14_3078_1) | -
phosphoethanolamine N-methyltransferase | S-adenosyl-L-methionine + O-phosphoethanolamine -> H+ + S-adenosyl-L-homocysteine + N-methylethanolamine phosphate | cytosol | - | S_promiscuus_M_contig21_6177_1 | -
phosphoethanolamine N-methyltransferase | S-adenosyl-L-methionine + N-methylethanolamine phosphate -> H+ + N-dimethylethanolamine phosphate + S-adenosyl-L-homocysteine | cytosol | - | S_promiscuus_M_contig21_6177_1 | -
phosphoethanolamine N-methyltransferase | S-adenosyl-L-methionine + N-dimethylethanolamine phosphate -> S-adenosyl-L-homocysteine + H+ + phosphocholine | cytosol | - | S_promiscuus_M_contig21_6177_1 | -
Phosphocholine phosphohydrolase | phosphocholine + H2O -> choline + phosphate | cytosol | - | S_promiscuus_M_contig29_8458_1 | -

Genes: S_promiscuus_M_contig21_6177_1, S_promiscuus_M_contig23_6791_1, S_promiscuus_M_contig14_3078_1, S_promiscuus_M_contig51_15134_1, S_promiscuus_M_contig16_3459_1, S_promiscuus_M_contig10_925_1, S_promiscuus_M_contig29_8458_1